Organism: Marinomonas piezotolerans. Proteins placed by automatic annotation (unreviewed entries).

Sub-pathway: iminoaspartate from L-aspartate (oxidase route)
Step 1 of 1: L-aspartate oxidase (EC 1.4.3.16). Genes: DN730_07625 (A0A370U8Z4)
  L-aspartate + O2 = iminosuccinate + H2O2 [RHEA:25876]

Sub-pathway: nicotinate D-ribonucleotide from quinolinate
Step 1 of 1: nicotinate-nucleotide diphosphorylase (carboxylating) (EC 2.4.2.19). Genes: DN730_18855 (A0A370U494)
  nicotinate beta-D-ribonucleotide + CO2 + diphosphate = quinolinate + 5-phospho-alpha-D-ribose 1-diphosphate + 2 H(+) [RHEA:12733]

Sub-pathway: deamido-NAD(+) from nicotinate D-ribonucleotide
Step 1 of 1: nicotinate-nucleotide adenylyltransferase (EC 2.7.7.18). Genes: nadD (DN730_11815, A0A370U8D8)
  nicotinate beta-D-ribonucleotide + ATP + H(+) = deamido-NAD(+) + diphosphate [RHEA:22860]

Sub-pathway: NAD(+) from deamido-NAD(+) (L-Gln route)
Step 1 of 1: NAD(+) synthase (glutamine-hydrolyzing) (EC 6.3.5.1). Genes: nadE (DN730_12115, A0A370U824)
  deamido-NAD(+) + L-glutamine + ATP + H2O = L-glutamate + AMP + diphosphate + NAD(+) + H(+) [RHEA:24384]

Not placed at a step:
Other members. Genes: DN730_02185 (A0A370UDN3)

Pathway: NAD(+) biosynthesis (cofactor biosynthesis) in Marinomonas piezotolerans.
